Glycine biosynthesis in Cellulomonas terrae

Class: Amino-acid biosynthesis. Proteins placed by automatic annotation (unreviewed entries).

Sub-pathway: glycine from L-serine
Step 1 of 1: glycine hydroxymethyltransferase (EC 2.1.2.1). Genes: glyA (CTE05_00660, A0A511JFD2)
  (6R)-5,10-methylene-5,6,7,8-tetrahydrofolate + glycine + H2O = (6S)-5,6,7,8-tetrahydrofolate + L-serine [RHEA:15481]
